2-deoxy-D-ribose 1-phosphate degradation in Petrotoga sibirica

Class: Carbohydrate degradation. Proteins placed by automatic annotation (unreviewed entries).

Sub-pathway: D-glyceraldehyde 3-phosphate and acetaldehyde from 2-deoxy-alpha-D-ribose 1-phosphate
Step 2 of 2: deoxyribose-phosphate aldolase (EC 4.1.2.4). Genes: deoC (C8D74_10517, A0A4R8F0L9)
  2-deoxy-D-ribose 5-phosphate = D-glyceraldehyde 3-phosphate + acetaldehyde [RHEA:12821]
